1816693.3 (emmamglass/ProbioticsAndWomensHealth): Metabolism of xenobiotics by cytochrome P450
Organism: Bacillus massiliglaciei
20 reactions and 7 genes.
The model file names no subsystems; reactions are grouped by the subsystem or pathway that their identifiers have in BiGG, VMH, KEGG or MetaCyc, so a group may be only a fragment of its pathway.
Gene identifiers with a prefix, such as hya:HY04AAS1_1631, appear to be sequence matches in KEGG and can belong to other species.

1. Trichloroethanol:NAD+ oxidoreductase, EC 1.1.1.1
   Chloral hydrate + NADH + H+ <-> Trichloroethanol + H2O + NAD  (cytosol)
   Genes: hya:HY04AAS1_1631 or bmyo:BG05_3810 or bmur:ABE28_003780 or bsj:UP17_13880 or bts:Btus_1549 or beo:BEH_25310

2. glutathione-S-transferase, EC 2.5.1.18
   2,3-Epoxyaflatoxin B1 + GSH <-> Aflatoxin B1exo-8,9-epoxide-GSH  (cytosol)
   Genes: sar:SAR0971

3. 1,1-Dichloroethylene-Epoxide:Glutathione S-(Chloroepoxyethyl)Transferase [2-(S-Glutathionyl)Acetyl-Chloride-Forming], EC 2.5.1.18
   2,2-Dichlorooxirane + GSH <-> 2-(S-Glutathionyl)acetyl chloride + H+ + Cl-  (cytosol)
   Genes: sar:SAR0971

4. Trichloroethene:Glutathione S-(1,2-Dichlorovinyl)Transferase, EC 2.5.1.18
   GSH + TCE <-> DCVG + H+ + Cl-  (cytosol)
   Genes: sar:SAR0971

5. 2-(S-Glutathionyl)Acetyl-Chloride:Glutathione 2-(S-Glutathionyl)Acetyltransferase, EC 2.5.1.18
   GSH + 2-(S-Glutathionyl)acetyl chloride <-> 2-(S-Glutathionyl)acetyl glutathione + H+ + Cl-  (cytosol)
   Genes: sar:SAR0971

6. Chloroacetyl-Chloride:Glutathione S-Chloroacetyltransferase, EC 2.5.1.18
   Chloroacetyl chloride + GSH <-> S-(2-Chloroacetyl)glutathione + H+ + Cl-  (cytosol)
   Genes: sar:SAR0971

7. 1-Nitro-5-Hydroxy-6-Glutathionyl-5,6-Dihydronaphthalene Glutathione-Lyase (Epoxide-Forming), EC 2.5.1.18
   1-Nitronaphthalene-5,6-oxide + GSH <-> 1-Nitro-5-hydroxy-6-glutathionyl-5,6-dihydronaphthalene  (cytosol)
   Genes: sar:SAR0971

8. 1-Nitro-7-Hydroxy-8-Glutathionyl-7,8-Dihydronaphthalene Glutathione-Lyase (Epoxide-Forming), EC 2.5.1.18
   1-Nitronaphthalene-7,8-oxide + GSH <-> 1-Nitro-7-hydroxy-8-glutathionyl-7,8-dihydronaphthalene  (cytosol)
   Genes: sar:SAR0971

9. 2,3-Dihydro-2-S-Glutathionyl-3-Hydroxy Bromobenzene Glutathione-Lyase (Epoxide-Forming), EC 2.5.1.18
   Bromobenzene-2,3-oxide + GSH <-> 2,3-Dihydro-2-S-glutathionyl-3-hydroxy bromobenzene  (cytosol)
   Genes: sar:SAR0971

10. 7,8-dihydro-7-hydroxy-8-S-glutathionyl-benzo[a]pyrene hydrolase, EC 2.5.1.18
   Benzo[a]pyrene-cis-7,8-dihydrodiol + GSH <-> 7,8-Dihydro-7-hydroxy-8-S-glutathionyl-benzo[a]pyrene + H2O  (cytosol)
   Genes: sar:SAR0971

11. (1S)-Hydroxy-(2S)-Glutathionyl-1,2-Dihydronaphthalene Glutathione-Lyase (Epoxide-Forming), EC 2.5.1.18
   (1S,2R)-Naphthalene epoxide + GSH <-> (1S)-Hydroxy-(2S)-glutathionyl-1,2-dihydronaphthalene  (cytosol)
   Genes: sar:SAR0971

12. S-(2,2-Dichloro-1-Hydroxy)Ethyl-Glutathione 2,2-Dichloroacetaldehyde-Lyase (Glutathione-Forming), EC 2.5.1.18
   2,2-Dichloroacetaldehyde + GSH <-> S-(2,2-Dichloro-1-hydroxy)ethyl glutathione  (cytosol)
   Genes: sar:SAR0971

13. 4,5-Dihydro-4-Hydroxy-5-S-Glutathionyl-Benzo[A]Pyrene Glutathione-Lyase (Epoxide-Forming), EC 2.5.1.18
   Benzo[a]pyrene-4,5-oxide + GSH <-> 4,5-Dihydro-4-hydroxy-5-S-glutathionyl-benzo[a]pyrene  (cytosol)
   Genes: sar:SAR0971

14. 2-Bromoacetaldehyde:Glutathione S-(Formylmethyl)Transferase, EC 2.5.1.18
   2-Bromoacetaldehyde + GSH <-> HBr + S-(Formylmethyl)glutathione + H+  (cytosol)
   Genes: sar:SAR0971

15. 1,2-Dibromoethane:Glutathione Ethylenetransferase, EC 2.5.1.18
   1,2-Dibromoethane + GSH <-> Glutathione episulfonium ion + H+ + 2 HBr  (cytosol)
   Genes: sar:SAR0971

16. (1R)-Glutathionyl-(2R)-Hydroxy-1,2-Dihydronaphthalene Glutathione-Lyase (Epoxide-Forming), EC 2.5.1.18
   GSH + (1S,2R)-Naphthalene epoxide <-> (1R)-Glutathionyl-(2R)-hydroxy-1,2-dihydronaphthalene  (cytosol)
   Genes: sar:SAR0971

17. 3,4-Dihydro-3-Hydroxy-4-S-Glutathionyl Bromobenzene Glutathione-Lyase (Epoxide-Forming), EC 2.5.1.18
   Bromobenzene-3,4-oxide + GSH <-> 3,4-Dihydro-3-hydroxy-4-S-glutathionyl bromobenzene  (cytosol)
   Genes: sar:SAR0971

18. 1-Nitro-5-Glutathionyl-6-Hydroxy-5,6-Dihydronaphthalene Glutathione-Lyase (Epoxide-Forming), EC 2.5.1.18
   GSH + 1-Nitronaphthalene-5,6-oxide <-> 1-Nitro-5-glutathionyl-6-hydroxy-5,6-dihydronaphthalene  (cytosol)
   Genes: sar:SAR0971

19. (1R)-Hydroxy-(2R)-Glutathionyl-1,2-Dihydronaphthalene Glutathione-Lyase (Epoxide-Forming), EC 2.5.1.18
   (1R,2S)-Naphthalene epoxide + GSH <-> (1R)-Hydroxy-(2R)-glutathionyl-1,2-dihydronaphthalene  (cytosol)
   Genes: sar:SAR0971

20. 1-Nitro-7-Glutathionyl-8-Hydroxy-7,8-Dihydronaphthalene Glutathione-Lyase (Epoxide-Forming), EC 2.5.1.18
   GSH + 1-Nitronaphthalene-7,8-oxide <-> 1-Nitro-7-glutathionyl-8-hydroxy-7,8-dihydronaphthalene  (cytosol)
   Genes: sar:SAR0971